CoA synthesis in Butyrivibrio crossotus DSM 2876
Subsystem of AGORA2 Butyrivibrio crossotus DSM 2876, a genome-scale metabolic model of Butyrivibrio crossotus DSM 2876, version 2.01. It holds 11 reactions and 9 genes.

1. acyl-carrier protein synthase (ACPS1), EC 2.7.8.7
   apoprotein + CoA → acyl carrier protein + H+ + adenosine 3,5-bismonophosphate(4-)  (cytosol)

2. 3-methyl-2-oxobutanoate hydroxymethyltransferase (MOHMT), EC 2.1.2.11
   3-methyl-2-oxobutanoate + H2O + 5,10-Methylenetetrahydrofolate → 2-Dehydropantoate + 5,6,7,8-Tetrahydrofolate  (cytosol)
   Genes: 511680.4.1863.peg

3. 2-dehydropantoate 2-reductase (DPR), EC 1.1.1.169
   2-Dehydropantoate + H+ + NADPH → NADP+ + (R)-Pantoate  (cytosol)
   Genes: 511680.4.172.peg or 511680.4.2021.peg

4. pantothenate synthase (PANTS), EC 6.3.2.1
   beta-alanine + ATP + (R)-Pantoate → AMP + H+ + (R)-Pantothenate + Diphosphate  (cytosol)
   Genes: 511680.4.1862.peg

5. Pantothenate Kinase (PNTK), EC 2.7.1.33
   ATP + (R)-Pantothenate → D-4-Phosphopantothenate + ADP + H+  (cytosol)
   Genes: 511680.4.756_9.peg

6. Phosphopantothenate-Cysteine Ligase (PPNCL3), EC 6.3.2.-, 6.3.2.5
   D-4-Phosphopantothenate + ATP + L-cysteine → N-((R)-4-Phosphopantothenoyl)-L-cysteine + AMP + H+ + Diphosphate  (cytosol)
   Genes: 511680.4.peg.840

7. Phosphopantothenoylcysteine Decarboxylase (PPCDC), EC 4.1.1.36
   N-((R)-4-Phosphopantothenoyl)-L-cysteine + H+ → CO2 + Pantetheine 4-phosphate  (cytosol)
   Genes: 511680.4.840.peg

8. Phosphopantetheine Adenylyltransferase (Ec 2.7.7.3) (PTPAT)
   ATP + H+ + Pantetheine 4-phosphate → Dephospho-CoA + Diphosphate  (cytosol)
   Genes: 511680.4.199_15.peg

9. Dephospho Coenzyme A Kinase (DPCOAK), EC 2.7.1.24
   ATP + Dephospho-CoA → ADP + CoA + H+  (cytosol)
   Genes: 511680.4.54_12.peg

10. ATP:Pantothenate 4-Phosphotransferase (r0578), EC 2.7.1.33
   ATP + pantetheine ⇌ ADP + H+ + Pantetheine 4-phosphate  (cytosol)
   Genes: 511680.4.756_9.peg

11. (R)-4-Phosphopantothenate:L-Cysteine Ligase Ec:6.3.2.5 (r0671)
   D-4-Phosphopantothenate + CTP + L-cysteine → N-((R)-4-Phosphopantothenoyl)-L-cysteine + CMP + H+ + Diphosphate  (cytosol)
   Genes: 511680.4.840.peg

Genes: 511680.4.54_12.peg, 511680.4.172.peg, 511680.4.2021.peg, 511680.4.1863.peg, 511680.4.1862.peg, 511680.4.756_9.peg, 511680.4.840.peg, 511680.4.peg.840, 511680.4.199_15.peg